Pathway: Nucleotide excision repair - Chloracidobacterium thermophilum
KEGG pathway ctm03420
Organism: Chloracidobacterium thermophilum (Prokaryotes > Bacteria > Acidobacteriota > Chloracidobacterium)
Derived from the reference map by orthology, which does not show that the pathway is active here.
Class: Genetic Information Processing > Replication and repair

Nucleotide excision repair (NER) is a mechanism to recognize and repair bulky DNA damage caused by compounds, environmental carcinogens, and exposure to UV-light. In humans hereditary defects in the NER pathway are linked to at least three diseases: xeroderma pigmentosum (XP), Cockayne syndrome (CS), and trichothiodystrophy (TTD). The repair of damaged DNA involves at least 30 polypeptides within two different sub-pathways of NER known as transcription-coupled repair (TCR-NER) and global genome repair (GGR-NER). TCR refers to the expedited repair of lesions located in the actively transcribed strand of genes by RNA polymerase II (RNAP II). In GGR-NER the first step of damage recognition involves XPC-hHR23B complex together with XPE complex (in prokaryotes, uvrAB complex). The following steps of GGR-NER and TCR-NER are similar.

Genes:
Cabther_A0426: transcription-repair coupling factor (mfd) [K03723; EC 5.6.2.4]
Cabther_A1248: Excinuclease ABC subunit A [K03701]
Cabther_A1852: Excinuclease ABC subunit A [K03701]
Cabther_A1055: Excinuclease ABC subunit B [K03702]
Cabther_A1869: Excinuclease ABC subunit C [K03703]
Cabther_A1389: Superfamily I DNA and RNA helicase [K03657; EC 5.6.2.4]
Cabther_A1637: exonuclease, DNA polymerase III, epsilon subunit family [K03657; EC 5.6.2.4]
Cabther_B0058: DNA ligase, NAD-dependent [K01972; EC 6.5.1.2]
